Ubiquinone biosynthesis in Sulfuriroseicoccus oceanibius T37

Genome GCF_010681825.2 (Verrucomicrobiota); 4 of 9 orthologous groups present.

- UbiA, 4-hydroxybenzoate polyprenyltransferase (COG0382; EC 2.5.1.39): G3M56_RS00365 (WP_164364840.1, 312 aa), G3M56_RS03300 (WP_164363281.1, 307 aa), G3M56_RS03840 (WP_164365056.1, 323 aa)
  an all-trans-polyprenyl diphosphate + 4-hydroxybenzoate = a 4-hydroxy-3-(all-trans-polyprenyl)benzoate + diphosphate
- UbiH, 2-polyprenyl-6-methoxyphenol hydroxylase (COG0654; EC 1.14.13.240): G3M56_RS04880 (WP_164364063.1, 338 aa)
  a 2-(all-trans-polyprenyl)phenol + NADPH + O2 + H(+) = a 3-(all-trans-polyprenyl)benzene-1,2-diol + NADP(+) + H2O
- AarF, Probable protein kinase of UbiI (COG0661): G3M56_RS01450 (WP_164363947.1, 438 aa)
- UbiG, 2-polyprenyl-6-hydroxyphenol methylase (COG2227; EC 2.1.1.222): G3M56_RS03410 (WP_164365650.1, 243 aa)
  a 3-(all-trans-polyprenyl)benzene-1,2-diol + S-adenosyl-L-methionine = a 2-methoxy-6-(all-trans-polyprenyl)phenol + S-adenosyl-L-homocysteine + H(+)
Not found in this genome: UbiC (COG3161), UbiD (COG0043), UbiX (COG0163), COQ7 (COG2941), COQ4 (COG5031)
